Lipoprotein biosynthesis (N-acyl transfer) in Rugosimonospora africana

Class: Protein modification. Proteins placed by automatic annotation (unreviewed entries).

Member: apolipoprotein N-acyltransferase (EC 2.3.1.269). Genes: lnt (Raf01_20960, A0A8J3QPB5)
  N-terminal S-1,2-diacyl-sn-glyceryl-L-cysteinyl-[lipoprotein] + a glycerophospholipid = N-acyl-S-1,2-diacyl-sn-glyceryl-L-cysteinyl-[lipoprotein] + a 2-acyl-sn-glycero-3-phospholipid + H(+) [RHEA:48228]
